phosphopantothenate biosynthesis I

Organism: Zea mays CML277
Source: MaizeGDB_E2P2_CML277 E2P2 pathway table (computationally predicted pathway/genome database)

Reactions in order:
1. a 5,10-methylenetetrahydrofolate + 3-methyl-2-oxobutanoate + H2O => 2-dehydropantoate + a tetrahydrofolate (EC 2.1.2.11; 3-CH3-2-OXOBUTANOATE-OH-CH3-XFER-RXN)
   enzyme: 3-methyl-2-oxobutanoate hydroxymethyltransferase, encoded by Zm00024ab346240
2. 2-dehydropantoate + NADPH + H+ => (R)-pantoate + NADP+ (EC 1.1.1.169; 2-DEHYDROPANTOATE-REDUCT-RXN)
   no enzyme is linked to this step in the database
3. β-alanine + (R)-pantoate + ATP => H+ + (R)-pantothenate + diphosphate + AMP (EC 6.3.2.1; PANTOATE-BETA-ALANINE-LIG-RXN)
   enzyme: pantoate--beta-alanine ligase (AMP-forming), encoded by Zm00024ab065760
4. (R)-pantothenate + ATP => H+ + (R)-4'-phosphopantothenate + ADP (EC 2.7.1.33; PANTOTHENATE-KIN-RXN)
   enzyme: pantothenate kinase, encoded by Zm00024ab326250, Zm00024ab381590

Genes (4): Zm00024ab346240, Zm00024ab065760, Zm00024ab326250, Zm00024ab381590

Identifier: PANTO-PWY
Synonyms: vitamin B5 biosynthesis
Pathway class: Phosphopantothenate Biosynthesis
Linked pathways: β-alanine -> β Alanine Biosynthesis; (R)-4'-phosphopantothenate -> coenzyme A biosynthesis I (prokaryotic); L-valine -> L-valine biosynthesis; (R)-4'-phosphopantothenate -> coenzyme A biosynthesis I (prokaryotic); 3-methyl-2-oxobutanoate -> L-valine biosynthesis
Evidence in the reference record: experimental

Summary (from the reference record of this pathway):
Pantothenate (vitamin B5) is the universal precursor for the synthesis of the 4'-phosphopantetheine moiety of coenzyme A and acyl carrier protein. Only plants and microorganisms can synthesize pantothenate de novo. In contrast to the bacterial biosynthesis of pantothenate (phosphopantothenate biosynthesis I), plant pathways for pantothenate formation are incomplete. Feeding studies in Pisum sativum leaf discs support the existence of a similar biosynthesis pathway of pantothenate via pantoate: when fed with [14C]valine, the radiolabel was incorporated into α-oxoisovalerate, oxopantoate and pantoate. A number of enzymes involved in pantothenate biosynthesis have recently been studied in Arabidopsis through complementation experiments using E.coli pantothenate biosynthetic mutants [PMID 14675432]. The origin of plant β-alanine is uncertain but appears to be different from that of bacteria which synthesize it from L-aspartate. Instead plants seem to produce β-alanine from a variety of other sources, like polyamines, uracil and propionate (see β-alanine biosynthesis II).
